A KEGG organism pathway
Organism: Actinia tenebrosa (Australian red waratah sea anemone) (Eukaryotes > Animals > other Eumetazoa > Cnidarians)
Projected from a reference pathway through KEGG orthologs, so not all of it need apply to this organism.

[Genes]
116299720: cytoplasmic dynein 1 heavy chain 1-like isoform X1 [K10413]
116287489: cytoplasmic dynein 2 heavy chain 1-like [K10414]
116300080: cytoplasmic dynein 1 intermediate chain 2-like [K10415]
116299666: cytoplasmic dynein 1 light intermediate chain 2-like [K10416]
116289573: cytoplasmic dynein 2 light intermediate chain 1-like [K10417]
116287878: dynein light chain LC6, flagellar outer arm [K10418]
116296897: dynein light chain roadblock-type 2 [K10419]
116292214: dynein light chain Tctex-type 1 [K10420]
116300148: tctex1 domain-containing protein 1-B-like [K25421]
116302686: dynein heavy chain 3, axonemal-like [K10408]
116286870: dynein heavy chain 12, axonemal-like [K10408]
116303772: LOW QUALITY PROTEIN: dynein heavy chain 8, axonemal-like [K10408]
116304022: LOW QUALITY PROTEIN: dynein heavy chain 5, axonemal-like [K10408]
116288074: dynein heavy chain 7, axonemal-like [K10408]
116297357: LOW QUALITY PROTEIN: dynein heavy chain 5, axonemal-like [K10408]
116304786: dynein heavy chain 10, axonemal-like [K10408]
116305165: dynein heavy chain 3, axonemal-like [K10408]
116289104: dynein heavy chain 6, axonemal-like [K10408]
116298823: dynein heavy chain 6, axonemal-like [K10408]
116307306: dynein heavy chain 5, axonemal-like [K10408]
116291215: LOW QUALITY PROTEIN: dynein beta chain, ciliary-like [K10408]
116292435: dynein heavy chain 1, axonemal-like [K10408]
116301988: dynein heavy chain 2, axonemal-like [K10408]
116287389: dynein intermediate chain 2, ciliary-like [K10409]
116288714: dynein intermediate chain 3, ciliary-like [K11143]
116302680: WD repeat-containing protein 63-like isoform X1 [K24722]
116303703: WD repeat-containing protein 78-like isoform X1 [K24723]
116297538: dynein light chain 1, axonemal-like [K10411]
116295045: dynein light chain 4, axonemal-like [K10412]
116291280: dynactin subunit 1-like [K04648]
116301145: dynactin subunit 2-B-like [K10424]
116286714: dynactin subunit 3-like isoform X1 [K10425]
116292944: uncharacterized protein LOC116292944 [K10425]
116307175: dynactin subunit 4-like [K10426]
116298908: dynactin subunit 5-like [K10427]
116289795: dynactin subunit 6-like [K10428]
116301964: alpha-centractin [K16575]
116291086: actin-related protein 10-like [K16576]
116307558: F-actin-capping protein subunit alpha-1-like [K10364]
116303685: F-actin-capping protein subunit beta-like isoform X1 [K10365]
116308034: bicaudal D-related protein homolog [K16756]
116307080: protein Hook homolog 3-like [K16536]
116294080: tubulin alpha-1A chain-like [K07374]
116295194: tubulin alpha-2/alpha-4 chain-like [K07374]
116304059: tubulin alpha-1 chain-like [K07374]
116296994: tubulin alpha-1A chain [K07374]
116288695: tubulin alpha chain [K07374]
116300990: tubulin alpha-1 chain-like [K07374]
116303497: tubulin beta chain [K07375]
116296407: tubulin beta-4B chain-like [K07375]
116296408: tubulin beta chain-like [K07375]
116296431: tubulin beta chain [K07375]
116296509: tubulin beta chain-like [K07375]
116296683: tubulin beta chain-like [K07375]
116287972: tubulin beta-1 chain-like [K07375]
116300998: tubulin beta chain-like [K07375]
116293398: tubulin gamma-1 chain [K10389]
116307481: tubulin delta chain-like [K10390]
116286504: tubulin epsilon chain-like isoform X1 [K10391]
116298351: kinesin heavy chain-like [K10396; EC 5.6.1.3]
116294346: kinesin light chain 1-like isoform X1 [K10407]
116289579: kinesin-like protein KIF3A [K10394]
116287639: kinesin-II 95 kDa subunit-like [K20196]
116297952: kinesin-associated protein 3-like [K25388]
116287545: kinesin-like protein KIF17 [K20198]
116290905: kinesin-like protein KIF17 [K20198]
116305513: kinesin-like protein unc-104 isoform X1 [K10392]
116295353: kinesin-like protein KIF13B isoform X1 [K17914]
116294428: kinesin-like protein KIF14 isoform X1 [K17915]
116295513: pleckstrin homology-like domain family
116303782: kinesin-like protein KIF16B [K17916]
116303825: kinesin-like protein KIF16B isoform X1 [K17916]
116308388: kinesin-like protein KIF16B [K17916]
116292919: chromosome-associated kinesin KIF4A-like [K10395]
116302798: kinesin-like protein KIF21A [K24185]
116302896: kinesin-like protein KIF27 isoform X1 [K24186]
116307393: kinesin-like protein KIF11-B [K10398]
116308869: kinesin-like protein KIF23 [K17387]
116308984: kinesin-like protein KIN-7O [K11498]
116295394: centromere-associated protein E-like [K11498]
116304518: centromere-associated protein E-like [K11498]
116298042: kinesin-like protein KIF18A isoform X1 [K10401]
116305945: LOW QUALITY PROTEIN: kinesin-like protein KIF19 isoform X1 [K26157]
116294265: uncharacterized protein LOC116294265 isoform X1 [K10397]
116300536: kinesin-like protein KIF6 isoform X1 [K10397]
116292412: kinesin-like protein KIF9 [K10397]
116297187: kinesin-like protein KIF22 [K10403]
116306087: uncharacterized protein LOC116306087 [K10404]
116306071: kinesin-like protein KIF15 isoform X1 [K10400]
116298233: kinesin-like protein KIF2A [K10393]
116299948: kinesin-like protein KIF24 [K10393]
116294188: carboxy-terminal kinesin 2-like [K10405; EC 5.6.1.4]
116299683: kinesin-like protein KIFC3 isoform X1 [K10406]
116287392: kinesin-like protein KIF25 isoform X1 [K18627]
116303747: unconventional myosin-Ic-like isoform X1 [K10356]
116306859: unconventional myosin-Ie-like [K10356]
116307808: unconventional myosin-Id-like [K10356]
116292178: unconventional myosin-Ie-like isoform X1 [K10356]
116301549: unconventional myosin-Ia-like isoform X1 [K10356]
116303209: myosin-IIIb-like [K08834; EC 2.7.11.1]
116298151: uncharacterized protein LOC116298151 [K08834; EC 2.7.11.1]
116302353: unconventional myosin-Va-like isoform X1 [K10357]
116306798: unconventional myosin-VI-like isoform X1 [K10358]
116295229: unconventional myosin-VIIa-like [K10359]
116304838: unconventional myosin-IXa-like [K10360]
116299209: LOW QUALITY PROTEIN: unconventional myosin-X-like [K12559]
116291452: unconventional myosin-XV-like [K10361]
116286766: unconventional myosin-XVIIIa-like [K10362]
116288439: unconventional myosin-XIX-like [K25838]
116299520: myosin heavy chain, striated muscle-like isoform X1 [K17751]
116303232: myosin-13-like [K10352]
116307794: myosin-10-like [K10352]
116297489: myosin-2 essential light chain-like [K12751]
116306084: myosin-2 essential light chain-like [K12751]
116306322: myosin light chain 3, skeletal muscle isoform-like [K12751]
116306524: myosin-2 essential light chain-like [K12751]
116290646: myosin-2 essential light chain-like [K12751]
116291126: myosin-2 essential light chain-like [K12751]
116291873: myosin-2 essential light chain-like [K12751]
116302469: myosin regulatory light polypeptide 9-like [K12755]
116293213: myosin regulatory light chain 12B-like [K12755]
116293215: myosin regulatory light polypeptide 9-like [K12755]
116288977: myosin regulatory light polypeptide 9-like [K12757]
116300258: myosin regulatory light polypeptide 9-like [K12757]
116301916: actin, cytoplasmic-like [K05692]
116295043: actin, cytoplasmic type 5 [K05692]
116295044: actin, cytoplasmic 1-like [K05692]
116305986: actin, cytoplasmic-like [K05692]
116303049: actin-like [K10355]
116299631: polcalcin Jun o 2-like [K12042]
116307355: tropomyosin-1-like [K10373]
116300227: tropomyosin-like [K09290]
116301538: tropomyosin-2-like [K09290]
116303629: tropomyosin-like [K10375]
116287308: tropomyosin-2-like [K10375]
116306804: tropomyosin-1-like [K10375]

Name of this pathway: Motor proteins - Actinia tenebrosa (Australian red waratah sea anemone)
KEGG pathway aten04814
Class: Cellular Processes > Cell motility
